A KEGG organism pathway
Organism: Talpa occidentalis (Iberian mole) (Eukaryotes > Animals > Mammals > Eulipotyphla)
Projected from a reference pathway through KEGG orthologs, so not all of it need apply to this organism.

[Interactions and regulation (reference wiring, genes placed by orthology)]
EGF activates EGFR.
EGFR activates PLCG1/PLCG2 and SHC1 group (SHC1, SHC2, SHC3, SHC4) by phosphorylation.
EGFR activates PIK3CD group (PIK3CD, PIK3CA, PIK3CB, PIK3R3, PIK3R2, PIK3R1).
PLCG1/PLCG2 activates D-myo-Inositol 1,4,5-trisphosphate and Diacylglycerol.
Diacylglycerol activates PRKCA/PRKCB/PRKCG.
PRKCA/PRKCB/PRKCG indirectly activates HRAS/KRAS/NRAS.
HRAS/KRAS/NRAS activates BRAF/RAF1/ARAF and PIK3CD group.
PIK3CD group activates Phosphatidylinositol-3,4,5-trisphosphate.
Phosphatidylinositol-3,4,5-trisphosphate activates AKT1/AKT3/AKT2.
AKT1/AKT3/AKT2 activates MTOR by phosphorylation.
BRAF/RAF1/ARAF activates MAP2K1/MAP2K2 by phosphorylation.
MAP2K1/MAP2K2 activates MAPK1/MAPK3 by phosphorylation.
SHC1 group activates GRB2.
GRB2 activates SOS2/SOS1.
SOS2/SOS1 activates HRAS/KRAS/NRAS.
TGFA activates EGFR.
PDGFA/PDGFB activates PDGFRA/PDGFRB.
PDGFRA/PDGFRB activates PLCG1/PLCG2 and SHC1 group by phosphorylation.
PDGFRA/PDGFRB activates PIK3CD group.
IGF1 activates IGF1R.
IGF1R activates PLCG1/PLCG2 and SHC1 group by phosphorylation.
IGF1R activates PIK3CD group.
Calcium cation activates CALML4 group (CALML4, CALM1, CALML5, CALM3, CALM2, 119244652 [CALM], 119256891 [CALM]) and PRKCA/PRKCB/PRKCG.
CALML4 group activates CAMK1G group (CAMK1G, CAMK1D, CAMK1, CAMK2B, CAMK2G, CAMK2A, CAMK2D, CAMK4).
CAMK1G group indirectly activates HRAS/KRAS/NRAS.
119231948 [CDKN2A] has lost its interaction with MDM2.
MDM2 inhibits TP53.
TP53 induces expression of CDKN1A.
CDKN1A inhibits the complex of CCND1/119246910 [CCND1] + CDK4/CDK6.
The complex of CCND1/119246910 [CCND1] + CDK4/CDK6 phosphorylates RB1.
RB1 dissociates from E2F1/E2F2/E2F3.
PTEN has lost its interaction with Phosphatidylinositol-3,4,5-trisphosphate.
D-myo-Inositol 1,4,5-trisphosphate activates PLCG1/PLCG2.
119231948 [CDKN2A] has lost its interaction with the complex of CCND1/119246910 [CCND1] + CDK4/CDK6.
TP53 has lost its interaction with CDKN1A, GADD45G/GADD45A/GADD45B, 119248671 [BAX] group (119248671 [BAX], 119248674 [BAX], 119249544 [BAX], 119249545 [BAX], 119249546 [BAX], 119249548 [BAX], 119249549 [BAX], 119249551 [BAX], 119249552 [BAX], 119249553 [BAX], 119249555 [BAX], 119249569 [BAX]), BAK1, DDB2 and POLK.
The complex of CCND1/119246910 [CCND1] + CDK4/CDK6 phosphorylates RB1.

[Genes]
PIK3CD (119236721): phosphatidylinositol 4,5-bisphosphate 3-kinase catalytic subunit delta isoform [K00922; EC 2.7.1.153]
PIK3CA (119257304): phosphatidylinositol 4,5-bisphosphate 3-kinase catalytic subunit alpha isoform [K00922; EC 2.7.1.153]
PIK3CB (119257726): phosphatidylinositol 4,5-bisphosphate 3-kinase catalytic subunit beta isoform isoform X1 [K00922; EC 2.7.1.153]
PTEN (119234402): phosphatidylinositol 3,4,5-trisphosphate 3-phosphatase and dual-specificity protein phosphatase PTEN [K01110; EC 3.1.3.16, 3.1.3.48, 3.1.3.67]
PLCG1 (119235450): 1-phosphatidylinositol 4,5-bisphosphate phosphodiesterase gamma-1 isoform X1 [K01116; EC 3.1.4.11]
CDK4 (119248102): cyclin-dependent kinase 4 [K02089; EC 2.7.11.22]
CDK6 (119242143): cyclin-dependent kinase 6 [K02091; EC 2.7.11.22]
119248671: apoptosis regulator BAX-like [K02159]
119248674: apoptosis regulator BAX-like [K02159]
119249544: apoptosis regulator BAX-like isoform X1 [K02159]
119249545: apoptosis regulator BAX-like [K02159]
119249546: apoptosis regulator BAX-like [K02159]
119249548: apoptosis regulator BAX-like [K02159]
119249549: apoptosis regulator BAX-like [K02159]
119249551: apoptosis regulator BAX-like isoform X1 [K02159]
119249552: apoptosis regulator BAX-like [K02159]
119249553: apoptosis regulator BAX-like isoform X1 [K02159]
119249555: apoptosis regulator BAX isoform X1 [K02159]
119249569: apoptosis regulator BAX-like [K02159]
CALML4 (119238785): calmodulin-like protein 4 [K02183]
CALM1 (119239286): calmodulin-1 [K02183]
119244652: calmodulin [K02183]
CALML5 (119245264): calmodulin-like protein 5 [K02183]
CALM3 (119249470): calmodulin-3 isoform X1 [K02183]
119256891: calmodulin [K02183]
CALM2 (119259328): calmodulin-2 [K02183]
PIK3R3 (119237093): phosphatidylinositol 3-kinase regulatory subunit gamma isoform X1 [K02649]
PIK3R2 (119241117): phosphatidylinositol 3-kinase regulatory subunit beta [K02649]
PIK3R1 (119260810): phosphatidylinositol 3-kinase regulatory subunit alpha isoform X1 [K02649]
PRKCA (119231758): protein kinase C alpha type [K02677; EC 2.7.11.13]
HRAS (119249824): GTPase HRas isoform X1 [K02833]
SOS2 (119239071): son of sevenless homolog 2 [K03099]
SOS1 (119259378): son of sevenless homolog 1 isoform X1 [K03099]
POLK (119260894): DNA polymerase kappa isoform X1 [K03511; EC 2.7.7.7]
EGF (119243624): pro-epidermal growth factor isoform X1 [K04357]
PDGFA (119241452): platelet-derived growth factor subunit A isoform X1 [K04359]
EGFR (119231744): epidermal growth factor receptor isoform X1 [K04361; EC 2.7.10.1]
PDGFRA (119261223): platelet-derived growth factor receptor alpha [K04363; EC 2.7.10.1]
GRB2 (119232938): growth factor receptor-bound protein 2 [K04364]
BRAF (119247810): serine/threonine-protein kinase B-raf isoform X1 [K04365; EC 2.7.11.1]
RAF1 (119255730): RAF proto-oncogene serine/threonine-protein kinase isoform X1 [K04366; EC 2.7.11.1]
MAP2K1 (119238768): dual specificity mitogen-activated protein kinase kinase 1 isoform X1 [K04368; EC 2.7.12.2]
MAP2K2 (119240577): dual specificity mitogen-activated protein kinase kinase 2 [K04369; EC 2.7.12.2]
MAPK1 (119234388): mitogen-activated protein kinase 1 [K04371; EC 2.7.11.24]
MAPK3 (119241775): LOW QUALITY PROTEIN: mitogen-activated protein kinase 3 [K04371; EC 2.7.11.24]
GADD45G (119230627): growth arrest and DNA damage-inducible protein GADD45 gamma [K04402]
GADD45A (119235315): growth arrest and DNA damage-inducible protein GADD45 alpha [K04402]
GADD45B (119240543): growth arrest and DNA damage-inducible protein GADD45 beta [K04402]
TP53 (119230677): cellular tumor antigen p53 [K04451]
AKT1 (119239481): RAC-alpha serine/threonine-protein kinase [K04456; EC 2.7.11.1]
AKT3 (119244519): RAC-gamma serine/threonine-protein kinase isoform X3 [K04456; EC 2.7.11.1]
AKT2 (119249321): RAC-beta serine/threonine-protein kinase [K04456; EC 2.7.11.1]
119246910: G1/S-specific cyclin-D1 [K04503]
CCND1 (119249876): G1/S-specific cyclin-D1 [K04503]
CAMK2B (119231251): calcium/calmodulin-dependent protein kinase type II subunit beta isoform X1 [K04515; EC 2.7.11.17]
CAMK2G (119234396): calcium/calmodulin-dependent protein kinase type II subunit gamma isoform X4 [K04515; EC 2.7.11.17]
CAMK2A (119243267): calcium/calmodulin-dependent protein kinase type II subunit alpha isoform X1 [K04515; EC 2.7.11.17]
CAMK2D (119243611): calcium/calmodulin-dependent protein kinase type II subunit delta isoform X1 [K04515; EC 2.7.11.17]
IGF1R (119245137): insulin-like growth factor 1 receptor isoform X1 [K05087; EC 2.7.10.1]
PDGFRB (119243270): platelet-derived growth factor receptor beta isoform X1 [K05089; EC 2.7.10.1]
IGF1 (119247369): insulin-like growth factor I isoform X1 [K05459]
PLCG2 (119249121): 1-phosphatidylinositol 4,5-bisphosphate phosphodiesterase gamma-2 [K05859; EC 3.1.4.11]
CAMK4 (119260183): calcium/calmodulin-dependent protein kinase type IV isoform X2 [K05869; EC 2.7.11.17]
SHC1 (119235491): SHC-transforming protein 1 isoform X1 [K06279]
RB1 (119258908): retinoblastoma-associated protein isoform X1 [K06618]
E2F3 (119251678): transcription factor E2F3 [K06620]
119231948: cyclin-dependent kinase inhibitor 2A [K06621]
CDKN1A (119252397): cyclin-dependent kinase inhibitor 1 [K06625]
MDM2 (119247528): E3 ubiquitin-protein ligase Mdm2 isoform X1 [K06643; EC 2.3.2.27]
MTOR (119235686): serine/threonine-protein kinase mTOR [K07203; EC 2.7.11.1]
KRAS (119247626): GTPase KRas isoform X1 [K07827]
NRAS (119236713): GTPase NRas [K07828]
TGFA (119258571): protransforming growth factor alpha [K08774]
CAMK1G (119233725): calcium/calmodulin-dependent protein kinase type 1G isoform X1 [K08794; EC 2.7.11.17]
CAMK1D (119244688): calcium/calmodulin-dependent protein kinase type 1D isoform X3 [K08794; EC 2.7.11.17]
CAMK1 (119255311): calcium/calmodulin-dependent protein kinase type 1 [K08794; EC 2.7.11.17]
ARAF (119246187): serine/threonine-protein kinase A-Raf [K08845; EC 2.7.11.1]
E2F2 (119235422): transcription factor E2F2 isoform X1 [K09389]
DDB2 (119255301): DNA damage-binding protein 2 isoform X1 [K10140]
BAK1 (119252348): bcl-2 homologous antagonist/killer [K14021]
PDGFB (119247250): platelet-derived growth factor subunit B isoform X1 [K17386]
SHC2 (119240463): SHC-transforming protein 2 [K17447]
SHC3 (119231849): SHC-transforming protein 3 [K17448]
SHC4 (119238599): SHC-transforming protein 4 isoform X1 [K17449]
E2F1 (119234016): transcription factor E2F1 isoform X1 [K17454]
PRKCB (119241818): protein kinase C beta type isoform X2 [K19662; EC 2.7.11.13]
PRKCG (119249714): protein kinase C gamma type [K19663; EC 2.7.11.13]

Name of this pathway: Glioma - Talpa occidentalis (Iberian mole)
KEGG pathway tod05214
Class: Human Diseases > Cancer: specific types
